L-cysteine biosynthesis in Enterococcus hirae ATCC 9790

Class: Amino-acid biosynthesis. Proteins placed by automatic annotation (unreviewed entries).

Sub-pathway: L-cysteine from L-serine
Step 1 of 2: serine O-acetyltransferase (EC 2.3.1.30). Genes: EHR_05485 (I6S084)
  L-serine + acetyl-CoA = O-acetyl-L-serine + CoA [RHEA:24560]
Step 2 of 2: cysteine synthase (EC 2.5.1.47). Genes: EHR_12325 (I6T0J0)
  O-acetyl-L-serine + hydrogen sulfide = L-cysteine + acetate [RHEA:14829]
